MapMan bin: Cell wall organisation > lignin > monolignol biosynthesis > caffeic acid O-methyltransferase (COMT)
Species: Pisum sativum
Database: MapMan bin assignment (PLAZA 5.0)
Identifier: 21.6.1.7
Parent bin: Cell wall organisation > lignin > monolignol biosynthesis

Genes assigned to this bin (1):
- Psat5g071520
